7,8-dihydroneopterin triphosphate biosynthesis in Streptomyces griseoruber

Class: Cofactor biosynthesis. Proteins placed by automatic annotation (unreviewed entries).

Sub-pathway: 7,8-dihydroneopterin triphosphate from GTP
Step 1 of 1: GTP cyclohydrolase I (EC 3.5.4.16). Genes: folE (AQJ64_30170, A0A101SR99)
  GTP + H2O = 7,8-dihydroneopterin 3'-triphosphate + formate + H(+) [RHEA:17473]
